EMBL GEMs Eudoraea adriatica DSM 19308: Glycine, serine, alanine, and threonine metabolism
Organism: Eudoraea adriatica DSM 19308
3 reactions and 2 genes.
The model file names no subsystems; reactions are grouped by the subsystem or pathway that their identifiers have in BiGG, VMH, KEGG or MetaCyc, so a group may be only a fragment of its pathway.

1. Glycine C acetyltransferase  irreversible, EC 2.3.1.37
   L-2-Amino-3-oxobutanoate + CoA -> Acetyl-CoA + Glycine  (cytosol)
   Genes: WP_019669257.1

2. L-allo-Threonine Aldolase, EC 4.1.2.5
   L-Allo-threonine -> Acetaldehyde + Glycine  (cytosol)
   Genes: WP_019669493.1

3. Threonine aldolase, EC 4.1.2.5
   L-Threonine -> Acetaldehyde + Glycine  (cytosol)
   Genes: WP_019669493.1

Genes: WP_019669257.1, WP_019669493.1